# RNA processing > pre-mRNA splicing > spliceosome assembly and disassembly > RNA helicase activities > RNA helicase (Prp28)

Organism: Elaeis guineensis
Source: MapMan bin assignment (PLAZA 5.0)

Genes assigned to this bin (2):
- p5.00_sc00001_p0820
- p5.00_sc00031_p0154

Identifier: 16.2.7.1.3
Parent bin: RNA processing > pre-mRNA splicing > spliceosome assembly and disassembly > RNA helicase activities
